Organism: Caproiciproducens NJN-50, genome GCF_004103755.1 (Clostridia); 10 of 11 orthologous groups of one pathway present.

- IlvA, Threonine deaminase (COG1171; EC 4.3.1.19): EQM14_RS02255 (WP_128741421.1, 402 aa), EQM14_RS03285 (WP_128741608.1, 401 aa), EQM14_RS14440 (WP_205703175.1, 398 aa)
- IlvB, Acetolactate synthase large subunit (COG0028; EC 2.2.1.6): EQM14_RS00230 (WP_243112566.1, 535 aa), EQM14_RS05340 (WP_128741982.1, 558 aa), EQM14_RS14445 (WP_128743875.1, 570 aa)
- IlvH, Acetolactate synthase small subunit (COG0440; EC 2.2.1.6): EQM14_RS00235 (WP_128741067.1, 166 aa)
- IlvC, Ketol-acid reductoisomerase (COG0059; EC 1.1.1.86): EQM14_RS00240 (WP_128741068.1, 333 aa)
- IlvD, Dihydroxyacid dehydratase (COG0129; EC 4.2.1.9): EQM14_RS04415 (WP_243112750.1, 539 aa), EQM14_RS07475 (WP_128742358.1, 553 aa), EQM14_RS13640 (WP_128743730.1, 557 aa)
- LeuA, Isopropylmalate synthase (COG0119; EC 2.3.3.13): EQM14_RS10630 (WP_243112495.1, 512 aa)
- LeuC, 3-isopropylmalate dehydratase large subunit (COG0065; EC 4.2.1.33): EQM14_RS10625 (WP_128742985.1, 424 aa), EQM14_RS12695 (WP_128743540.1, 416 aa)
- LeuD, 3-isopropylmalate dehydratase small subunit (COG0066; EC 4.2.1.33): EQM14_RS10620 (WP_128742983.1, 160 aa), EQM14_RS12700 (WP_128743542.1, 168 aa)
- IlvE, Branched-chain amino acid aminotransferase (COG0115; EC 2.6.1.42): EQM14_RS04930 (WP_128744237.1, 287 aa), EQM14_RS07395 (WP_128742345.1, 341 aa)
- AspB, Alanine aminotransferase (COG0436; EC 2.6.1.2): EQM14_RS02965 (WP_128741547.1, 389 aa), EQM14_RS07965 (WP_128742445.1, 407 aa), EQM14_RS08340 (WP_128742517.1, 402 aa)
Not found in this genome: TyrB (COG1448)

Pathway or system: Isoleucine, leucine, valine biosynthesis.
